Organism: Roseinatronobacter monicus. Proteins placed by automatic annotation (unreviewed entries).

Sub-pathway: S-adenosyl-L-methionine from L-methionine
Step 1 of 1: methionine adenosyltransferase (EC 2.5.1.6). Genes: metK (BD293_2657, A0A543KG02)
  L-methionine + ATP + H2O = S-adenosyl-L-methionine + phosphate + diphosphate [RHEA:21080]

Not placed at a step:
Other members. Genes: BD293_4664 (A0A543K3N2)

Pathway: S-adenosyl-L-methionine biosynthesis (amino-acid biosynthesis) in Roseinatronobacter monicus.
